L-methionine biosynthesis via de novo pathway in Hoyosella altamirensis

Class: Amino-acid biosynthesis. Proteins placed by automatic annotation (unreviewed entries).

Sub-pathway: L-homocysteine from O-succinyl-L-homoserine
Step 1 of 1. Genes: metZ (FHU29_002029, A0A839RM47)
  O-succinyl-L-homoserine + hydrogen sulfide = L-homocysteine + succinate [RHEA:27826]

Sub-pathway: L-homoserine from L-aspartate
Step 1 of 3: aspartate kinase (EC 2.7.2.4). Genes: FHU29_002308 (A0A839RNH3)
  L-aspartate + ATP = 4-phospho-L-aspartate + ADP [RHEA:23776]
Step 2 of 3: aspartate-semialdehyde dehydrogenase (EC 1.2.1.11). Genes: asd (FHU29_002307, A0A839RNU3)
  L-aspartate 4-semialdehyde + phosphate + NADP(+) = 4-phospho-L-aspartate + NADPH + H(+) [RHEA:24284]
Step 3 of 3: homoserine dehydrogenase (EC 1.1.1.3). Genes: FHU29_000588 (A0A839RJ00)
  L-homoserine + NAD(+) = L-aspartate 4-semialdehyde + NADH + H(+) [RHEA:15757]
  L-homoserine + NADP(+) = L-aspartate 4-semialdehyde + NADPH + H(+) [RHEA:15761]

Sub-pathway: L-methionine from L-homocysteine (MetH route)
Step 1 of 1: methionine synthase (EC 2.1.1.13). Genes: FHU29_004307 (A0A839RU14)
  (6S)-5-methyl-5,6,7,8-tetrahydrofolate + L-homocysteine = (6S)-5,6,7,8-tetrahydrofolate + L-methionine [RHEA:11172]

Sub-pathway: O-acetyl-L-homoserine from L-homoserine
Step 1 of 1: homoserine O-acetyltransferase (EC 2.3.1.31). Genes: metXA (FHU29_004199, A0A839RV99)
  L-homoserine + acetyl-CoA = O-acetyl-L-homoserine + CoA [RHEA:13701]

Not placed at a step:
Other members. Genes: FHU29_001962 (A0A839RND1)
